One subsystem of EMBL GEMs Acidovorax konjaci DSM 7481, a genome-scale metabolic model of Acidovorax konjaci DSM 7481: 167 reactions and 21 genes (part 2 of 2).
The model file names no subsystems; reactions are grouped by the subsystem or pathway that their identifiers have in BiGG, VMH, KEGG or MetaCyc, so a group may be only a fragment of its pathway.

- 2-hexadec-9-enoyl-sn-glycerol 3-phosphate + H2O → Glycerol 3-phosphate + 2 H+ + Hexadecenoate (n-C16:1) in the cytosol. Lysophospholipase L2 (2-acylglycerophosphotidate, n-C16:1), no gene assigned.
- 2-Acyl-sn-glycero-3-phosphoethanolamine (n-C16:1) + ATP + Hexadecenoate (n-C16:1) → AMP + Phosphatidylethanolamine (dihexadec-9enoyl, n-C16:1) + Diphosphate in the cytosol. 2-acyl-glycerophospho-ethanolamine acyltransferase (n-C16:1), encoded by WP_092956264.1.
- 2-Acyl-sn-glycero-3-phosphoglycerol (n-C16:1) + ATP + Hexadecenoate (n-C16:1) → AMP + Phosphatidylglycerol (dihexadec-9-enoyl, n-C16:1) + Diphosphate in the cytosol. 2-acyl-glycerophospho-glycerol acyltransferase (n-C16:1), encoded by WP_092956264.1.
- 2-octadecanoyl-sn-glycerol 3-phosphate + H2O → Glycerol 3-phosphate + 2 H+ + Octadecanoate (n-C18:0) in the cytosol. Lysophospholipase L2 (2-acylglycerophosphotidate, n-C18:0) (EC 3.1.1.5), no gene assigned.
- 2-Acyl-sn-glycero-3-phosphoethanolamine (n-C18:0) + ATP + Octadecanoate (n-C18:0) → AMP + Phosphatidylethanolamine (dioctadecanoyl, n-C18:0) + Diphosphate in the cytosol. 2-acyl-glycerophospho-ethanolamine acyltransferase (n-C18:0) (EC 2.3.1.40), encoded by WP_092956264.1.
- 2-Acyl-sn-glycero-3-phosphoglycerol (n-C18:0) + ATP + Octadecanoate (n-C18:0) → AMP + Phosphatidylglycerol (dioctadecanoyl, n-C18:0) + Diphosphate in the cytosol. 2-acyl-glycerophospho-glycerol acyltransferase (n-C18:0), encoded by WP_092956264.1.
- 2-octadec-11-enoyl-sn-glycerol 3-phosphate + H2O → Glycerol 3-phosphate + 2 H+ + Octadecenoate (n-C18:1) in the cytosol. Lysophospholipase L2 (2-acylglycerophosphotidate, n-C18:1), no gene assigned.
- 2-Acyl-sn-glycero-3-phosphoethanolamine (n-C18:1) + ATP + Octadecenoate (n-C18:1) → AMP + Phosphatidylethanolamine (dioctadec-11-enoyl, n-C18:1) + Diphosphate in the cytosol. 2-acyl-glycerophospho-ethanolamine acyltransferase (n-C18:1), encoded by WP_092956264.1.
- 2-Acyl-sn-glycero-3-phosphoglycerol (n-C18:1) + ATP + Octadecenoate (n-C18:1) → AMP + Phosphatidylglycerol (dioctadec-11-enoyl, n-C18:1) + Diphosphate in the cytosol. 2-acyl-glycerophospho-glycerol acyltransferase (n-C18:1), encoded by WP_092956264.1.
- H2O + Phosphatidylglycerophosphate (didodecanoyl, n-C12:0) → Phosphatidylglycerol (didodecanoyl, n-C12:0) + Phosphate in the periplasm. Phosphatidylglycerol phosphate phosphatase (periplasm, n-C14:0) (EC 3.1.3.27), encoded by WP_092951903.1.
- H2O + Phosphatidylglycerol (didodecanoyl, n-C12:0) → 2-Acyl-sn-glycero-3-phosphoglycerol (n-C12:0) + Dodecanoate (n-C12:0) + H+ in the periplasm. Phospholipase A1 (phosphatidylglycerol, n-C12:0) (periplasm), encoded by WP_092956229.1.
- H2O + Phosphatidylglycerol (didodecanoyl, n-C12:0) → 1-Acyl-sn-glycero-3-phosphoglycerol (n-C12:0) + Dodecanoate (n-C12:0) + H+ in the periplasm. Phospholipase A2 (phosphatidylglycerol, n-C12:0) (periplasm), encoded by WP_092956229.1.
- 1-Acyl-sn-glycero-3-phosphoglycerol (n-C12:0) + H2O → Dodecanoate (n-C12:0) + Glycerophosphoglycerol + H+ in the periplasm. Lysophospholipase L1 (2-acylglycerophosphoglycerol, n-C12:0) (periplasm), encoded by WP_092951153.1.
- H2O + Phosphatidylglycerophosphate (ditetradecanoyl, n-C14:0) → Phosphatidylglycerol (ditetradecanoyl, n-C14:0) + Phosphate in the periplasm. Phosphatidylglycerol phosphate phosphatase (periplasm, n-C14:0), encoded by WP_092951903.1.
- H2O + Phosphatidylglycerol (ditetradecanoyl, n-C14:0) → 2-Acyl-sn-glycero-3-phosphoglycerol (n-C14:0) + H+ + Tetradecanoate (n-C14:0) in the periplasm. Phospholipase A1 (phosphatidylglycerol, n-C14:0) (periplasm), encoded by WP_092956229.1.
- H2O + Phosphatidylglycerol (ditetradecanoyl, n-C14:0) → 1-Acyl-sn-glycero-3-phosphoglycerol (n-C14:0) + H+ + Tetradecanoate (n-C14:0) in the periplasm. Phospholipase A2 (phosphatidylglycerol, n-C14:0) (periplasm), encoded by WP_092956229.1.
- 1-Acyl-sn-glycero-3-phosphoglycerol (n-C14:0) + H2O → Glycerophosphoglycerol + H+ + Tetradecanoate (n-C14:0) in the periplasm. Lysophospholipase L1 (2-acylglycerophosphoglycerol, n-C14:0) (periplasm), encoded by WP_092951153.1.
- H2O + Phosphatidylglycerophosphate (ditetradec-7-enoyl, n-C14:1) → Phosphatidylglycerol (ditetradec-7-enoyl, n-C14:1) + Phosphate in the periplasm. Phosphatidylglycerol phosphate phosphatase (periplasm, n-C14:1), encoded by WP_092951903.1.
- H2O + Phosphatidylglycerol (ditetradec-7-enoyl, n-C14:1) → 2-Acyl-sn-glycero-3-phosphoglycerol (n-C14:1) + H+ + Tetradecenoate (n-C14:1) in the periplasm. Phospholipase A1 (phosphatidylglycerol, n-C14:1) (periplasm), encoded by WP_092956229.1.
- H2O + Phosphatidylglycerol (ditetradec-7-enoyl, n-C14:1) → 1-Acyl-sn-glycero-3-phosphoglycerol (n-C14:1) + H+ + Tetradecenoate (n-C14:1) in the periplasm. Phospholipase A2 (phosphatidylglycerol, n-C14:1) (periplasm), encoded by WP_092956229.1.
- 1-Acyl-sn-glycero-3-phosphoglycerol (n-C14:1) + H2O → Glycerophosphoglycerol + H+ + Tetradecenoate (n-C14:1) in the periplasm. Lysophospholipase L1 (2-acylglycerophosphoglycerol, n-C14:1) (periplasm), encoded by WP_092951153.1.
- H2O + Phosphatidylglycerophosphate (dihexadecanoyl, n-C16:0) → Phosphatidylglycerol (dihexadecanoyl, n-C16:0) + Phosphate in the periplasm. Phosphatidylglycerol phosphate phosphatase (periplasm, n-C16:0) (EC 3.1.3.27), encoded by WP_092951903.1.
- H2O + Phosphatidylglycerol (dihexadecanoyl, n-C16:0) → 2-Acyl-sn-glycero-3-phosphoglycerol (n-C16:0) + H+ + Hexadecanoate (n-C16:0) in the periplasm. Phospholipase A1 (phosphatidylglycerol, n-C16:0) (periplasm), encoded by WP_092956229.1.
- H2O + Phosphatidylglycerol (dihexadecanoyl, n-C16:0) → 1-Acyl-sn-glycero-3-phosphoglycerol (n-C16:0) + H+ + Hexadecanoate (n-C16:0) in the periplasm. Phospholipase A2 (phosphatidylglycerol, n-C16:0) (periplasm), encoded by WP_092956229.1.
- 1-Acyl-sn-glycero-3-phosphoglycerol (n-C16:0) + H2O → Glycerophosphoglycerol + H+ + Hexadecanoate (n-C16:0) in the periplasm. Lysophospholipase L1 (2-acylglycerophosphoglycerol, n-C16:0) (periplasm), encoded by WP_092951153.1.
- H2O + Phosphatidylglycerophosphate (dihexadec-9-enoyl, n-C16:1) → Phosphatidylglycerol (dihexadec-9-enoyl, n-C16:1) + Phosphate in the periplasm. Phosphatidylglycerol phosphate phosphatase (periplasm, n-C16:1) (EC 3.1.3.27), encoded by WP_092951903.1.
- H2O + Phosphatidylglycerol (dihexadec-9-enoyl, n-C16:1) → 2-Acyl-sn-glycero-3-phosphoglycerol (n-C16:1) + H+ + Hexadecenoate (n-C16:1) in the periplasm. Phospholipase A1 (phosphatidylglycerol, n-C16:1) (periplasm), encoded by WP_092956229.1.
- H2O + Phosphatidylglycerol (dihexadec-9-enoyl, n-C16:1) → 1-Acyl-sn-glycero-3-phosphoglycerol (n-C16:1) + H+ + Hexadecenoate (n-C16:1) in the periplasm. Phospholipase A2 (phosphatidylglycerol, n-C16:1) (periplasm), encoded by WP_092956229.1.
- 1-Acyl-sn-glycero-3-phosphoglycerol (n-C16:1) + H2O → Glycerophosphoglycerol + H+ + Hexadecenoate (n-C16:1) in the periplasm. Lysophospholipase L1 (2-acylglycerophosphoglycerol, n-C16:1) (periplasm), encoded by WP_092951153.1.
- H2O + Phosphatidylglycerophosphate (dioctadecanoyl, n-C18:0) → Phosphatidylglycerol (dioctadecanoyl, n-C18:0) + Phosphate in the periplasm. Phosphatidylglycerol phosphate phosphatase (periplasm, n-C18:0) (EC 3.1.3.27), encoded by WP_092951903.1.
- H2O + Phosphatidylglycerol (dioctadecanoyl, n-C18:0) → 2-Acyl-sn-glycero-3-phosphoglycerol (n-C18:0) + H+ + Octadecanoate (n-C18:0) in the periplasm. Phospholipase A1 (phosphatidylglycerol, n-C18:0) (periplasm), encoded by WP_092956229.1.
- H2O + Phosphatidylglycerol (dioctadecanoyl, n-C18:0) → 1-Acyl-sn-glycero-3-phosphoglycerol (n-C18:0) + H+ + Octadecanoate (n-C18:0) in the periplasm. Phospholipase A2 (phosphatidylglycerol, n-C18:0) (periplasm), encoded by WP_092956229.1.
- 1-Acyl-sn-glycero-3-phosphoglycerol (n-C18:0) + H2O → Glycerophosphoglycerol + H+ + Octadecanoate (n-C18:0) in the periplasm. Lysophospholipase L1 (2-acylglycerophosphoglycerol, n-C18:0) (periplasm), encoded by WP_092951153.1.
- H2O + Phosphatidylglycerophosphate (dioctadec-11-enoyl, n-C18:1) → Phosphatidylglycerol (dioctadec-11-enoyl, n-C18:1) + Phosphate in the periplasm. Phosphatidylglycerol phosphate phosphatase (periplasm, n-C18:1) (EC 3.1.3.27), encoded by WP_092951903.1.
- H2O + Phosphatidylglycerol (dioctadec-11-enoyl, n-C18:1) → 2-Acyl-sn-glycero-3-phosphoglycerol (n-C18:1) + H+ + Octadecenoate (n-C18:1) in the periplasm. Phospholipase A1 (phosphatidylglycerol, n-C18:1) (periplasm), encoded by WP_092956229.1.
- H2O + Phosphatidylglycerol (dioctadec-11-enoyl, n-C18:1) → 1-Acyl-sn-glycero-3-phosphoglycerol (n-C18:1) + H+ + Octadecenoate (n-C18:1) in the periplasm. Phospholipase A2 (phosphatidylglycerol, n-C18:1) (periplasm), encoded by WP_092956229.1.
- 1-Acyl-sn-glycero-3-phosphoglycerol (n-C18:1) + H2O → Glycerophosphoglycerol + H+ + Octadecenoate (n-C18:1) in the periplasm. Lysophospholipase L1 (2-acylglycerophosphoglycerol, n-C18:1) (periplasm), encoded by WP_092951153.1.
- H2O + 1,2-didodecanoyl-sn-glycerol 3-phosphate → 2-dodecanoyl-sn-glycerol 3-phosphate + Dodecanoate (n-C12:0) in the periplasm. Phospholipase A1 (phosphatidate, n-C12:0) (periplasm) (EC 3.1.1.32), encoded by WP_092956229.1.
- H2O + 1,2-ditetradecanoyl-sn-glycerol 3-phosphate → 2-tetradecanoyl-sn-glycerol 3-phosphate + Tetradecanoate (n-C14:0) in the periplasm. Phospholipase A1 (phosphatidate, n-C14:0) (periplasm) (EC 3.1.1.32), encoded by WP_092956229.1.
- H2O + 1,2-ditetradec-7-enoyl-sn-glycerol 3-phosphate → 2-tetradec-7-enoyl-sn-glycerol 3-phosphate + Tetradecenoate (n-C14:1) in the periplasm. Phospholipase A1 (phosphatidate, n-C14:1) (periplasm) (EC 3.1.1.32), encoded by WP_092956229.1.
- H2O + 1,2-dihexadecanoyl-sn-glycerol 3-phosphate → 2-hexadecanoyl-sn-glycerol 3-phosphate + Hexadecanoate (n-C16:0) in the periplasm. Phospholipase A1 (phosphatidate, n-C16:0) (periplasm) (EC 3.1.1.32), encoded by WP_092956229.1.
- H2O + 1,2-dihexadec-9-enoyl-sn-glycerol 3-phosphate → 2-hexadec-9-enoyl-sn-glycerol 3-phosphate + Hexadecenoate (n-C16:1) in the periplasm. Phospholipase A1 (phosphatidate, n-C16:1) (periplasm), encoded by WP_092956229.1.
- H2O + 1,2-dioctadecanoyl-sn-glycerol 3-phosphate → 2-octadecanoyl-sn-glycerol 3-phosphate + Octadecanoate (n-C18:0) in the periplasm. Phospholipase A1 (phosphatidate, n-C18:0) (periplasm) (EC 3.1.1.32), encoded by WP_092956229.1.
- H2O + 1,2-dioctadec-11-enoyl-sn-glycerol 3-phosphate → 2-octadec-11-enoyl-sn-glycerol 3-phosphate + Octadecenoate (n-C18:1) in the periplasm. Phospholipase A1 (phosphatidate, n-C18:1) (periplasm), encoded by WP_092956229.1.
- H2O + Phosphatidylethanolamine (didodecanoyl, n-C12:0) → 2-Acyl-sn-glycero-3-phosphoethanolamine (n-C12:0) + Dodecanoate (n-C12:0) + H+ in the periplasm. Phospholipase A1 (phosphatidylethanolamine, n-C12:0) (periplasm), encoded by WP_092956229.1.
- H2O + Phosphatidylethanolamine (ditetradecanoyl, n-C14:0) → 2-Acyl-sn-glycero-3-phosphoethanolamine (n-C14:0) + H+ + Tetradecanoate (n-C14:0) in the periplasm. Phospholipase A1 (phosphatidylethanolamine, n-C14:0) (periplasm), encoded by WP_092956229.1.
- H2O + Phosphatidylethanolamine (ditetradec-7-enoyl, n-C14:1) → 2-Acyl-sn-glycero-3-phosphoethanolamine (n-C14:1) + H+ + Tetradecenoate (n-C14:1) in the periplasm. Phospholipase A1 (phosphatidylethanolamine, n-C14:1) (periplasm), encoded by WP_092956229.1.
- H2O + Phosphatidylethanolamine (dihexadecanoyl, n-C16:0) → 2-Acyl-sn-glycero-3-phosphoethanolamine (n-C16:0) + H+ + Hexadecanoate (n-C16:0) in the periplasm. Phospholipase A1 (phosphatidylethanolamine, n-C16:0) (periplasm) (EC 3.1.1.32), encoded by WP_092956229.1.
- H2O + Phosphatidylethanolamine (dihexadec-9enoyl, n-C16:1) → 2-Acyl-sn-glycero-3-phosphoethanolamine (n-C16:1) + H+ + Hexadecenoate (n-C16:1) in the periplasm. Phospholipase A1 (phosphatidylethanolamine, n-C16:1) (periplasm), encoded by WP_092956229.1.
- H2O + Phosphatidylethanolamine (dioctadecanoyl, n-C18:0) → 2-Acyl-sn-glycero-3-phosphoethanolamine (n-C18:0) + H+ + Octadecanoate (n-C18:0) in the periplasm. Phospholipase A1 (phosphatidylethanolamine, n-C18:0) (periplasm) (EC 3.1.1.32), encoded by WP_092956229.1.
- H2O + Phosphatidylethanolamine (dioctadec-11-enoyl, n-C18:1) → 2-Acyl-sn-glycero-3-phosphoethanolamine (n-C18:1) + H+ + Octadecenoate (n-C18:1) in the periplasm. Phospholipase A1 (phosphatidylethanolamine, n-C18:1) (periplasm), encoded by WP_092956229.1.
- H2O + 1,2-didodecanoyl-sn-glycerol 3-phosphate → 1-dodecanoyl-sn-glycerol 3-phosphate + Dodecanoate (n-C12:0) + H+ in the periplasm. Phospholipase A2 (phosphatidate, n-C12:0) (periplasm) (EC 3.1.1.4), encoded by WP_092956229.1.
- 1-dodecanoyl-sn-glycerol 3-phosphate + H2O → Dodecanoate (n-C12:0) + Glycerol 3-phosphate + H+ in the periplasm. Lysophospholipase L1 (2-acylglycerophosphotidate, n-C12:0) (periplasm) (EC 3.1.1.5), encoded by WP_092951153.1.
- H2O + 1,2-ditetradecanoyl-sn-glycerol 3-phosphate → 1-tetradecanoyl-sn-glycerol 3-phosphate + H+ + Tetradecanoate (n-C14:0) in the periplasm. Phospholipase A2 (phosphatidate, n-C14:0) (periplasm) (EC 3.1.1.4), encoded by WP_092956229.1.
- 1-tetradecanoyl-sn-glycerol 3-phosphate + H2O → Glycerol 3-phosphate + H+ + Tetradecanoate (n-C14:0) in the periplasm. Lysophospholipase L1 (2-acylglycerophosphotidate, n-C14:0) (periplasm) (EC 3.1.1.5), encoded by WP_092951153.1.
- H2O + 1,2-ditetradec-7-enoyl-sn-glycerol 3-phosphate → 1-tetradec-7-enoyl-sn-glycerol 3-phosphate + H+ + Tetradecenoate (n-C14:1) in the periplasm. Phospholipase A2 (phosphatidate, n-C14:1) (periplasm) (EC 3.1.1.4), encoded by WP_092956229.1.
- 1-tetradec-7-enoyl-sn-glycerol 3-phosphate + H2O → Glycerol 3-phosphate + H+ + Tetradecenoate (n-C14:1) in the periplasm. Lysophospholipase L1 (2-acylglycerophosphotidate, n-C14:1) (periplasm) (EC 3.1.1.5), encoded by WP_092951153.1.
- H2O + 1,2-dihexadecanoyl-sn-glycerol 3-phosphate → 1-hexadecanoyl-sn-glycerol 3-phosphate + H+ + Hexadecanoate (n-C16:0) in the periplasm. Phospholipase A2 (phosphatidate, n-C16:0) (periplasm) (EC 3.1.1.4), encoded by WP_092956229.1.
- 1-hexadecanoyl-sn-glycerol 3-phosphate + H2O → Glycerol 3-phosphate + H+ + Hexadecanoate (n-C16:0) in the periplasm. Lysophospholipase L1 (2-acylglycerophosphotidate, n-C16:0) (periplasm) (EC 3.1.1.5), encoded by WP_092951153.1.
- H2O + 1,2-dihexadec-9-enoyl-sn-glycerol 3-phosphate → 1-hexadec-9-enoyl-sn-glycerol 3-phosphate + H+ + Hexadecenoate (n-C16:1) in the periplasm. Phospholipase A2 (phosphatidate, n-C16:1) (periplasm), encoded by WP_092956229.1.
- 1-hexadec-9-enoyl-sn-glycerol 3-phosphate + H2O → Glycerol 3-phosphate + H+ + Hexadecenoate (n-C16:1) in the periplasm. Lysophospholipase L1 (2-acylglycerophosphotidate, n-C16:1) (periplasm), encoded by WP_092951153.1.
- H2O + 1,2-dioctadecanoyl-sn-glycerol 3-phosphate → 1-octadecanoyl-sn-glycerol 3-phosphate + H+ + Octadecanoate (n-C18:0) in the periplasm. Phospholipase A2 (phosphatidate, n-C18:0) (periplasm) (EC 3.1.1.4), encoded by WP_092956229.1.
- 1-octadecanoyl-sn-glycerol 3-phosphate + H2O → Glycerol 3-phosphate + H+ + Octadecanoate (n-C18:0) in the periplasm. Lysophospholipase L1 (2-acylglycerophosphotidate, n-C18:0) (periplasm) (EC 3.1.1.5), encoded by WP_092951153.1.
- H2O + 1,2-dioctadec-11-enoyl-sn-glycerol 3-phosphate → 1-octadec-11-enoyl-sn-glycerol 3-phosphate + H+ + Octadecenoate (n-C18:1) in the periplasm. Phospholipase A2 (phosphatidate, n-C18:1) (periplasm), encoded by WP_092956229.1.
- 1-octadec-11-enoyl-sn-glycerol 3-phosphate + H2O → Glycerol 3-phosphate + H+ + Octadecenoate (n-C18:1) in the periplasm. Lysophospholipase L1 (2-acylglycerophosphotidate, n-C18:1) (periplasm), encoded by WP_092951153.1.
- H2O + Phosphatidylethanolamine (didodecanoyl, n-C12:0) → 1-Acyl-sn-glycero-3-phosphoethanolamine (n-C12:0) + Dodecanoate (n-C12:0) + H+ in the periplasm. Phospholipase A2 (phosphatidylethanolamine, n-C12:0) (periplasm), encoded by WP_092956229.1.
- 1-Acyl-sn-glycero-3-phosphoethanolamine (n-C12:0) + H2O → Dodecanoate (n-C12:0) + Sn-Glycero-3-phosphoethanolamine + H+ in the periplasm. Lysophospholipase L1 (2-acylglycerophosphoethanolamine, n-C12:0) (periplasm), encoded by WP_092951153.1.
- H2O + Phosphatidylethanolamine (ditetradecanoyl, n-C14:0) → 1-Acyl-sn-glycero-3-phosphoethanolamine (n-C14:0) + H+ + Tetradecanoate (n-C14:0) in the periplasm. Phospholipase A2 (phosphatidylethanolamine, n-C14:0) (periplasm), encoded by WP_092956229.1.
- 1-Acyl-sn-glycero-3-phosphoethanolamine (n-C14:0) + H2O → Sn-Glycero-3-phosphoethanolamine + H+ + Tetradecanoate (n-C14:0) in the periplasm. Lysophospholipase L1 (2-acylglycerophosphoethanolamine, n-C14:0) (periplasm), encoded by WP_092951153.1.
- H2O + Phosphatidylethanolamine (ditetradec-7-enoyl, n-C14:1) → 1-Acyl-sn-glycero-3-phosphoethanolamine (n-C14:1) + H+ + Tetradecenoate (n-C14:1) in the periplasm. Phospholipase A2 (phosphatidylethanolamine, n-C14:1) (periplasm), encoded by WP_092956229.1.
- 1-Acyl-sn-glycero-3-phosphoethanolamine (n-C14:1) + H2O → Sn-Glycero-3-phosphoethanolamine + H+ + Tetradecenoate (n-C14:1) in the periplasm. Lysophospholipase L1 (2-acylglycerophosphoethanolamine, n-C14:1) (periplasm), encoded by WP_092951153.1.
- H2O + Phosphatidylethanolamine (dihexadecanoyl, n-C16:0) → 1-Acyl-sn-glycero-3-phosphoethanolamine (n-C16:0) + H+ + Hexadecanoate (n-C16:0) in the periplasm. Phospholipase A2 (phosphatidylethanolamine, n-C16:0) (periplasm), encoded by WP_092956229.1.
- 1-Acyl-sn-glycero-3-phosphoethanolamine (n-C16:0) + H2O → Sn-Glycero-3-phosphoethanolamine + H+ + Hexadecanoate (n-C16:0) in the periplasm. Lysophospholipase L1 (2-acylglycerophosphoethanolamine, n-C16:0) (periplasm), encoded by WP_092951153.1.
- H2O + Phosphatidylethanolamine (dihexadec-9enoyl, n-C16:1) → 1-Acyl-sn-glycero-3-phosphoethanolamine (n-C16:1) + H+ + Hexadecenoate (n-C16:1) in the periplasm. Phospholipase A2 (phosphatidylethanolamine, n-C16:1) (periplasm), encoded by WP_092956229.1.
- 1-Acyl-sn-glycero-3-phosphoethanolamine (n-C16:1) + H2O → Sn-Glycero-3-phosphoethanolamine + H+ + Hexadecenoate (n-C16:1) in the periplasm. Lysophospholipase L1 (2-acylglycerophosphoethanolamine, n-C16:1) (periplasm), encoded by WP_092951153.1.
- H2O + Phosphatidylethanolamine (dioctadecanoyl, n-C18:0) → 1-Acyl-sn-glycero-3-phosphoethanolamine (n-C18:0) + H+ + Octadecanoate (n-C18:0) in the periplasm. Phospholipase A2 (phosphatidylethanolamine, n-C18:0) (periplasm), encoded by WP_092956229.1.
- 1-Acyl-sn-glycero-3-phosphoethanolamine (n-C18:0) + H2O → Sn-Glycero-3-phosphoethanolamine + H+ + Octadecanoate (n-C18:0) in the periplasm. Lysophospholipase L1 (2-acylglycerophosphoethanolamine, n-C18:0) (periplasm), encoded by WP_092951153.1.
- H2O + Phosphatidylethanolamine (dioctadec-11-enoyl, n-C18:1) → 1-Acyl-sn-glycero-3-phosphoethanolamine (n-C18:1) + H+ + Octadecenoate (n-C18:1) in the periplasm. Phospholipase A2 (phosphatidylethanolamine, n-C18:1) (periplasm), encoded by WP_092956229.1.
- 1-Acyl-sn-glycero-3-phosphoethanolamine (n-C18:1) + H2O → Sn-Glycero-3-phosphoethanolamine + H+ + Octadecenoate (n-C18:1) in the periplasm. Lysophospholipase L1 (2-acylglycerophosphoethanolamine, n-C18:1) (periplasm), encoded by WP_092951153.1.

Subsystem: Glycerophospholipid metabolism